Isopentenyl diphosphate biosynthesis via DXP pathway in Streptomyces netropsis

Class: Isoprenoid biosynthesis. Proteins placed by automatic annotation (unreviewed entries).

Sub-pathway: isopentenyl diphosphate from 1-deoxy-D-xylulose 5-phosphate
Step 1 of 6: 1-deoxy-D-xylulose-5-phosphate reductoisomerase (EC 1.1.1.267). Genes: dxr (FHS38_006337, A0A7W7LHX3)
  2-C-methyl-D-erythritol 4-phosphate + NADP(+) = 1-deoxy-D-xylulose 5-phosphate + NADPH + H(+) [RHEA:13717]
Step 2 of 6: 2-C-methyl-D-erythritol 4-phosphate cytidylyltransferase (EC 2.7.7.60). Genes: ispD (FHS38_004676, A0A7W7PHB9)
  2-C-methyl-D-erythritol 4-phosphate + CTP + H(+) = 4-CDP-2-C-methyl-D-erythritol + diphosphate [RHEA:13429]
Step 3 of 6: 4-(cytidine 5'-diphospho)-2-C-methyl-D-erythritol kinase (EC 2.7.1.148). Genes: ispE (FHS38_003070, A0A7W7LB78)
  4-CDP-2-C-methyl-D-erythritol + ATP = 4-CDP-2-C-methyl-D-erythritol 2-phosphate + ADP + H(+) [RHEA:18437]
Step 4 of 6: 2-C-methyl-D-erythritol 2,4-cyclodiphosphate synthase (EC 4.6.1.12). Genes: ispF (FHS38_004677, A0A7W7PF65)
  4-CDP-2-C-methyl-D-erythritol 2-phosphate = 2-C-methyl-D-erythritol 2,4-cyclic diphosphate + CMP [RHEA:23864]
Step 6 of 6: 4-hydroxy-3-methylbut-2-enyl diphosphate reductase (EC 1.17.7.4). Genes: ispH (FHS38_002092, A0A7W7LAJ2)
  dimethylallyl diphosphate + 2 oxidized [2Fe-2S]-[ferredoxin] + H2O = (2E)-4-hydroxy-3-methylbut-2-enyl diphosphate + 2 reduced [2Fe-2S]-[ferredoxin] + 2 H(+) [RHEA:24825]
  isopentenyl diphosphate + 2 oxidized [2Fe-2S]-[ferredoxin] + H2O = (2E)-4-hydroxy-3-methylbut-2-enyl diphosphate + 2 reduced [2Fe-2S]-[ferredoxin] + 2 H(+) [RHEA:24488]
